Solute transport > primary active transport > V-type ATPase complex > assembly factor (VMA21)
Chenopodium quinoa, MapMan bin assignment (PLAZA 5.0)

Identifier: 24.1.1.3
Parent bin: Solute transport > primary active transport > V-type ATPase complex

Genes assigned to this bin (3):
- LOC110699585 (uncharacterized LOC110699585)
- AUR62004132
- LOC110738142 (uncharacterized LOC110738142)
